Glycoside Hydrolase family GH94

CAZy family.
Mechanism: Inverting e
Clan: GH-Q
3D Structure Status: ( α / α ) 6 barrel
Catalytic Nucleophile/Base: phosphate
Catalytic Proton Donor: Asp
Note: Formerly known as glycosyltransferase family GT36; Assigned to a GH family following a paper by Hidaka, Honda, Kitaoka, Nirasawa, Hayashi, Wakagi, Shoun and Fushinobu (Structure (Camb). 2004 Jun;12(6):937-947) (PMID: 15274915) that revealed the evolutionary, structural and mechanistic relationship of these phosphorylases with glycoside hydrolases of clan GH-L.

Activities (name, then the residues and bonds around the reacting bond, then the reactant):
EC 2.4.1.20: cellobiose phosphorylase [bDGlcp 1,4 DGlcp] aPi
EC 2.4.1.31: laminaribiose phosphorylase [bDGlcp 1,3 DGlcp] aPi
EC 2.4.1.49: cellodextrin phosphorylase [bDGlcp 1,4 bDGlcp 1,4 bDGlcp aPi
EC 2.4.1.280: chitobiose phosphorylase [bDGlcpNAc 1,4 DGlcpNAc] aPi
EC 2.4.1.321: cellobionic acid phosphorylase [bDGlcp 1,4 DGlcpA] aPi
EC 2.4.1.333: b-1,2-glucan phosphorylase [bDGlcp 1,2 bDGlcp 1,2 bDGlcp aPi
EC 2.4.1.389: solabiose phosphorylase [bDGlcp 1,3 DGalp] aPi
EC 2.4.1.392: b-1,3-glucosyl-glucuronic acid phosphorylase [bDGlcp 1,3 DGlcpA] aPi
EC 2.4.1.-: b-1,4-glucosyl-galactose phosphorylase [bDGlcp 1,4 DGalp 1,X alcohol aPi
EC 2.4.1.-: acholetin phosphorylase [bDGlcpNAc 1,3 bDGlcpNAc 1,3 bDGlcpNAc aPi
EC 2.4.1.-: b-1,4-mixed linkage glucan phosphorylase [bDGlcp 1,4 bDGlcp 1,3 bDGlcp aPi
Characterized enzymes:
cellodextrin-phosphorylase (Cdp; CtCDP; RtCDP; Cthe_2989), EC 2.4.1.49 - Acetivibrio thermocellus ATCC 27405; GenBank ABN54185.1; UniProt A3DJQ6, O24780, Q93HT8; PDB 5NZ7, 5NZ8, 8H2K, 8H2V, 8H2W, 8H6H, 8HNU, 8XI1, 8XIL, 8XIS, 8YAQ
cellobiose phosphorylase (Cbp; CtCBP; RtCBD; Cthe_0275), EC 2.4.1.20 - Acetivibrio thermocellus ATCC 27405; GenBank ABN51514.1; UniProt A3DC35
cellodextrin phosphorylase (Cdp-ym4), EC 2.4.1.49 - Acetivibrio thermocellus YM4; GenBank BAB71818.1; UniProt Q93HT8
cellobiose phosphorylase (Cbp; CtCBP), EC 2.4.1.20 - Acetivibrio thermocellus YM4; GenBank AAL67138.1; UniProt A3DC35, Q8VP44; PDB 3QDE, 8HO7, 8HO8, 8HO9, 8HOB, 8IYR
cellobiose-phosphorylase (Cbp), EC 2.4.1.20 - Acetivibrio thermocellus YM4; GenBank BAA25846.1; UniProt O66383
laminaribiose phosphorylase (ACL_0729;ACL0729), EC 2.4.1.31 - Acholeplasma laidlawii PG-8A; GenBank ABX81345.1; UniProt A9NG65
acholetin phosphorylase (AchP; ACL_1061), EC 2.4.1.- - Acholeplasma laidlawii PG-8A; GenBank ABX81671.1; UniProt A9NH41
cyclic β-1,2-glucan synthase (Cgs; ChvB; Atu2730), EC 2.4.1.333 - Agrobacterium fabrum str. C58; GenBank AAK88447.2; UniProt Q7CWD9; PDB 8RF0, 8RF9, 8RFE, 8RFG
mixed-linkage β-glucooligosaccharide phosphorylase (BpGH94MLG; E5259_00910), EC 2.4.1.- - Blautia producta DSM 2950; GenBank QMW76265.1; UniProt A0A7G5MNS2; PDB 8BOU
cyclic β-1,2-glucan synthetase / cyclic glucan synthase (Cgs), EC 2.4.1.333 - Brucella abortus S19; GenBank ACD71661.1; UniProt A0A0F6ANM6, B2S8A8, O85166
cellobiose phosphorylase (Cbp;CgCBP), EC 2.4.1.20 - Cellulomonas gilvus ATCC13127; GenBank BAA28631.1; UniProt O66264; PDB 2CQS, 2CQT, 3ACS, 3ACT, 3AFJ, 3QFY, 3QFZ, 3QG0
cellobiose phosphorylase (CbP), EC 2.4.1.20 - Cellulomonas uda DSM 20108; GenBank AAQ20920.1; UniProt Q7WTR6; PDB 3RRS, 3RSY, 3S4A, 3S4B, 3S4C, 3S4D
β-1,2-oligoglucan phosphorylase (EiSOGP; HMPREF9088_0334; RT43_GL001656), EC 2.4.1.333 - Enterococcus italicus DSM 15952; GenBank EFU74768.1; UniProt E6LD94
cellobiose phosphorylase (CBP;RaCBP;Rumal_0187), EC 2.4.1.20 - Hominimerdicola alba 7 = DSM 20455; GenBank ADU20744.1; UniProt E0LCW6, E6UCF2
cellodextrin phosphorylase (CDP; RaCDP; Rumal_2403), EC 2.4.1.49 - Hominimerdicola alba 7 = DSM 20455; GenBank ADU22883.1; UniProt E0L4C3, E6UE18
4-O-β-D-glucosyl-N-acetyl-D-glucosamine phosphorylase (IaGP; IALB_1006), EC 2.4.1.- - Ignavibacterium album JCM 16511; GenBank AFH48717.1; UniProt I0AIB0
β-1,2-oligoglucan phosphorylase (LpSOGP;Cphy_0694), EC 2.4.1.333 - Lachnoclostridium phytofermentans ISDg; GenBank ABX41081.1; UniProt A9KJS6; PDB 5H3Z, 5H40, 5H41, 5H42
β-1,2-oligoglucan phosphorylase (LiSOGP; SOGP; Lin1839), EC 2.4.1.333 - Listeria innocua Clip11262; GenBank CAC97070.1; UniProt Q92AT0
3-O-β-D-glucopyranosyl β-D-glucuronide phosphorylase (PBOR_13355), EC 2.4.1.392 - Paenibacillus borealis DSM 13188; GenBank AIQ57809.1; UniProt A0A089MMR2
solabiose phosphorylase (PBOR_28850), EC 2.4.1.389 - Paenibacillus borealis DSM 13188; GenBank AIQ60507.1; UniProt A0A089LI24
4-O-β-D-glucosyl-D-galactose phosphorylase (GGalP; PpGGalP; X809_13280), EC 2.4.1.389 - Paenibacillus polymyxa CR1; GenBank AHC20114.1
laminaribiose phosphorylase (LbpA), EC 2.4.1.31 - Paenibacillus sp. YM1; GenBank BAJ10826.1; UniProt D7UT17; PDB 6GGY, 6GH2, 6GH3
cellodextrin phosphorylase (CdpA; Ccel_1439), EC 2.4.1.49 - Ruminiclostridium cellulolyticum H10; GenBank ACL75793.1; UniProt B8I1W7
cellodextrin phisphorylase (CdpC; Ccel_3412), EC 2.4.1.49 - Ruminiclostridium cellulolyticum H10; GenBank ACL77700.1; UniProt B8I1R5
cellobiose phosphorylase (CbpA; Ccel_2109), EC 2.4.1.20 - Ruminiclostridium cellulolyticum H10; GenBank ACL76454.1; UniProt B8I421
cellodextrin phosporylase (CdpB; Ccel_2354), EC 2.4.1.49 - Ruminiclostridium cellulolyticum H10; GenBank ACL76688.1; UniProt B8I5F2
cellobionic acid phosphorylase 94B (Cep94B;CBAP;SdCBAP;Sde_0906) (Cep94B), EC 2.4.1.321 - Saccharophagus degradans 2-40; GenBank ABD80168.1; UniProt Q21MB1; PDB 4ZLE, 4ZLF, 4ZLG, 4ZLI
cellobiose phosphorylase 94A (Cbp;SdCBP;Sde_1318) (Cep94A), EC 2.4.1.20 - Saccharophagus degradans 2-40; GenBank ABD80580.1; UniProt Q21L49
cellobiose phosphorylase (TcCBP; SAMN05444373_103016), EC 2.4.1.20 - Thermoclostridium caenicola DSM 19027; GenBank SHJ18487.1; UniProt A0A1M6H8H3
cellodextrin-phosphorylase (CepB;CsCdP), EC 2.4.1.49 - Thermoclostridium stercorarium DSM8532; GenBank AAC45511.1; UniProt P77846
cellobiose-phosphorylase (CepA), EC 2.4.1.20 - Thermoclostridium stercorarium NCIB 11754; GenBank AAC45510.1; UniProt Q59316
cellobiose-phosphorylase (CepA;TM1848;Tmari_1863), EC 2.4.1.20 - Thermotoga maritima MSB8; GenBank AAD36910.1; UniProt Q9X2G3, R4P2E1
cellobiose-phosphorylase (CbpA), EC 2.4.1.20 - Thermotoga neapolitana DSM 4359; GenBank AAB95491.2; UniProt B9K7M6, O52504
cellobiose phosphorylase (GH94_G), EC 2.4.1.20 - uncultured bacterium; GenBank QCO92836.1; UniProt A0A4P8GF30
cellodextrin phosphorylase (GH94_F), EC 2.4.1.49 - uncultured bacterium; GenBank QCO92835.1; UniProt A0A4P8GE33
laminaribiose phosphorylase (GH94_B), EC 2.4.1.31 - uncultured bacterium; GenBank QCO92990.1; UniProt A0A4P8GFQ2
laminaribiose phosphorylase (GH94_C), EC 2.4.1.31 - uncultured bacterium; GenBank QCO92945.1; UniProt A0A4P8GE90
cellobiose phosphorylase (GH94_E), EC 2.4.1.20 - uncultured bacterium; GenBank QCO92799.1; UniProt A0A4P8GDW8
cellodextrin phosphorylase (GH94_A), EC 2.4.1.49 - uncultured bacterium; GenBank QCO92991.1; UniProt A0A4P8GG51
cellodextrin phosphorylase (GH94_D), EC 2.4.1.49 - uncultured bacterium; GenBank QCO92946.1; UniProt A0A4V1E8I4
cellobiose phosphorylase, partial (Cbp1775), EC 2.4.1.20 - uncultured bacterium; GenBank XHP21234.1
cellobiose phosphorylase (Cbp1942), EC 2.4.1.20 - uncultured bacterium; GenBank XHP21232.1
diacetylchitobiose phosphorylase (ChbP), EC 2.4.1.280 - Vibrio furnissii; GenBank AAG23740.1; UniProt Q9F8X1
chitobiose phosphorylase (ChbP;VpChBP), EC 2.4.1.280 - Vibrio proteolyticus; GenBank BAC87867.1; UniProt Q76IQ9; PDB 1V7V, 1V7W, 1V7X
cellobionic acid phosphorylase (CelAP; NdvB; XCC4077), EC 2.4.1.321 - Xanthomonas campestris pv. campestris str. ATCC 33913; GenBank AAM43298.1; UniProt Q8P3J4
cellobionic acid phosphorylase (CelAP;NdvB;NCU09425), EC 2.4.1.321 - Neurospora crassa OR74A; GenBank EAA28929.1; UniProt Q7S0S2